L-leucine biosynthesis in Desulforhopalus singaporensis

Class: Amino-acid biosynthesis. Proteins placed by automatic annotation (unreviewed entries).

Sub-pathway: L-leucine from 3-methyl-2-oxobutanoate
Step 1 of 4: 2-isopropylmalate synthase (EC 2.3.3.13). Genes: leuA (SAMN05660330_01133, A0A1H0MQ69)
  3-methyl-2-oxobutanoate + acetyl-CoA + H2O = (2S)-2-isopropylmalate + CoA + H(+) [RHEA:21524]
Step 2 of 4: 3-isopropylmalate dehydratase (EC 4.2.1.33). Genes: leuC (SAMN05660330_02090, A0A1H0QWX9)
  (2R,3S)-3-isopropylmalate = (2S)-2-isopropylmalate [RHEA:32287]
Step 3 of 4: 3-isopropylmalate dehydrogenase (EC 1.1.1.85). Genes: leuB (SAMN05660330_00136, A0A1H0J4H4)
  (2R,3S)-3-isopropylmalate + NAD(+) = 4-methyl-2-oxopentanoate + CO2 + NADH [RHEA:32271]
Step 4 of 4: branched-chain-amino-acid transaminase (EC 2.6.1.42). Genes: SAMN05660330_03325 (A0A1H0U017)
  L-isoleucine + 2-oxoglutarate = (S)-3-methyl-2-oxopentanoate + L-glutamate [RHEA:24801]
  L-valine + 2-oxoglutarate = 3-methyl-2-oxobutanoate + L-glutamate [RHEA:24813]
  L-leucine + 2-oxoglutarate = 4-methyl-2-oxopentanoate + L-glutamate [RHEA:18321]
Step 4 of 4: branched-chain-amino-acid transaminase (EC 2.6.1.42). Genes: SAMN05660330_00751 (A0A1H0LCH1)
  L-valine + 2-oxoglutarate = 3-methyl-2-oxobutanoate + L-glutamate [RHEA:24813]
  L-isoleucine + 2-oxoglutarate = (S)-3-methyl-2-oxopentanoate + L-glutamate [RHEA:24801]
  L-leucine + 2-oxoglutarate = 4-methyl-2-oxopentanoate + L-glutamate [RHEA:18321]
